Protoheme biosynthesis in Streptomyces cacaoi

Class: Porphyrin-containing compound metabolism. Proteins placed by automatic annotation (unreviewed entries).

Member: coproporphyrinogen III oxidase (coproporphyrin-forming) (EC 1.3.3.15). Genes: hemY (SCA03_58400, A0A4Y3R7F0)
  coproporphyrinogen III + 3 O2 = coproporphyrin III + 3 H2O2 [RHEA:43436]
Member: coproporphyrin ferrochelatase (EC 4.99.1.9). Genes: hemH (SCA03_25700, A0A4Y3QYI0)
  Fe-coproporphyrin III + 2 H(+) = coproporphyrin III + Fe(2+) [RHEA:49572]
